# Photosynthesis > photophosphorylation > chlororespiration > NADH dehydrogenase-like (NDH) complex > assembly and maintenance > Cpn60 chaperonin heterodimer

Organism: Magnolia biondii
Source: MapMan bin assignment (PLAZA 5.0)

Photosynthesis > photophosphorylation > chlororespiration > NADH dehydrogenase-like (NDH) complex > assembly and maintenance > Cpn60 chaperonin heterodimer > subunit alpha (1):
- MBI18_g11483_MAGBIO

Photosynthesis > photophosphorylation > chlororespiration > NADH dehydrogenase-like (NDH) complex > assembly and maintenance > Cpn60 chaperonin heterodimer > subunit beta (1):
- MBI01_g33726_MAGBIO

Identifier: 1.1.8.1.6.2
Parent bin: Photosynthesis > photophosphorylation > chlororespiration > NADH dehydrogenase-like (NDH) complex > assembly and maintenance
Child terms with annotated genes: Photosynthesis > photophosphorylation > chlororespiration > NADH dehydrogenase-like (NDH) complex > assembly and maintenance > Cpn60 chaperonin heterodimer > subunit alpha (1); Photosynthesis > photophosphorylation > chlororespiration > NADH dehydrogenase-like (NDH) complex > assembly and maintenance > Cpn60 chaperonin heterodimer > subunit beta (1)
